A KEGG organism pathway
Organism: Yoonia algicola (Prokaryotes > Bacteria > Alphaproteobacteria > Yoonia)
The steps and any description are KEGG's general ones. This genome's genes are matched to them by orthology.
Only part of this genome's gene assignments is listed here.

## Genes
pnp (AABB28_15000): polyribonucleotide nucleotidyltransferase [K00962; EC 2.7.7.8]
eno (AABB28_03725): enolase 1/2/3 [K01689; EC 4.2.1.11]
rho (AABB28_14335): transcription termination factor Rho [K03628]
recQ (AABB28_14965): ATP-dependent DNA helicase RecQ [K03654; EC 5.6.2.4]
hfq (AABB28_05455): host factor-I protein [K03666]
dnaK (AABB28_14050): molecular chaperone DnaK [K04043]
groL (AABB28_17915): chaperonin GroEL [K04077; EC 5.6.1.7]
AABB28_10915: DEAD/DEAH box helicase [K11927; EC 5.6.2.7]
rnr (AABB28_16830): ribonuclease R [K12573; EC 3.1.13.1]
ppk2 (AABB28_00890): polyphosphate kinase [K22468; EC 2.7.4.34]
ppk2 (AABB28_04935): polyphosphate kinase [K22468; EC 2.7.4.34]

This pathway is RNA degradation - Yoonia algicola.
KEGG pathway yag03018
Class: Genetic Information Processing > Folding, sorting and degradation
